Organism: Neoroseomonas marina. Proteins placed by automatic annotation (unreviewed entries).

Sub-pathway: glutathione from L-cysteine and L-glutamate
Step 2 of 2: glutathione synthase (EC 6.3.2.3). Genes: gshB (GWK16_07180, A0A848EBV8)
  gamma-L-glutamyl-L-cysteine + glycine + ATP = glutathione + ADP + phosphate + H(+) [RHEA:13557]

Pathway: glutathione biosynthesis (sulfur metabolism) in Neoroseomonas marina.
